# ERF8 targets

Organism: Arabidopsis thaliana
Source: PlantRegMap
Method: promoter motif matches that lie in conserved elements or pass the FunTFBS conservation filter

Targets with a functional binding site (FunTFBS) (496):
AAT, ABCB7, ABCG8, ABO5, ABR1, ACS12, ADNT1, AGL30, AP1, APR3, ARO1, ARP4A, AT1G01448, AT1G01725, AT1G02890, AT1G02960, AT1G03910, AT1G04945, AT1G05136, AT1G06200, AT1G06210, AT1G06750, AT1G06840, AT1G08280, AT1G08845,
AT1G11010, AT1G11020, AT1G11390, AT1G12050, AT1G12800, AT1G14300, AT1G14310, AT1G14345, AT1G14970, AT1G14990, AT1G15125, AT1G15825, AT1G15830, AT1G16650, AT1G17520, AT1G19740, AT1G19960, AT1G20060, AT1G20065, AT1G20290, AT1G20410, AT1G20420, AT1G20480, AT1G21000, AT1G21160,
AT1G21528, AT1G22320, AT1G23700, AT1G23890, AT1G26160, AT1G26750, AT1G27210, AT1G28540, AT1G29320, AT1G31790, AT1G31835, AT1G31840, AT1G32530, AT1G33415, AT1G34020, AT1G34360, AT1G37162, AT1G47900, AT1G50510, AT1G51370, AT1G52930, AT1G53760, AT1G55265, AT1G55880, AT1G55890,
AT1G56130, AT1G57720, AT1G59885, AT1G60080, AT1G62422, AT1G62970, AT1G68140, AT1G68935, AT1G69070, AT1G71210, AT1G71490, AT1G71780, AT1G72090, AT1G72500, AT1G72570, AT1G73230, AT1G73940, AT1G74330, AT1G75340, AT1G77170, AT1G77480, AT1G77940, AT1G78840, AT1G79075, AT1G79260,
AT2G01480, AT2G04540, AT2G07521, AT2G07763, AT2G10608, AT2G13422, AT2G16760, AT2G17020, AT2G17030, AT2G17705, AT2G17850, AT2G19410, AT2G19630, AT2G20060, AT2G20280, AT2G21720, AT2G22400, AT2G23118, AT2G25200, AT2G25800, AT2G31725, AT2G31920, AT2G32130, AT2G32415, AT2G33420,
AT2G33435, AT2G34290, AT2G35040, AT2G35050, AT2G35220, AT2G35945, AT2G37240, AT2G37310, AT2G37320, AT2G37585, AT2G38330, AT2G38430, AT2G38660, AT2G39020, AT2G39300, AT2G39530, AT2G39805, AT2G40020, AT2G40430, AT2G40760, AT2G41945, AT2G41950, AT2G42640, AT2G43140, AT2G43370,
AT2G43800, AT2G44255, AT2G44730, AT2G44735, AT2G45685, AT2G46160, AT3G01820, AT3G01920, AT3G01980, AT3G03100, AT3G03230, AT3G03980, AT3G04350, AT3G04490, AT3G04560, AT3G05510, AT3G05570, AT3G06150, AT3G06180, AT3G06470, AT3G06530, AT3G07760, AT3G09670, AT3G09720, AT3G09730,
AT3G10680, AT3G10860, AT3G11100, AT3G15260, AT3G15357, AT3G15830, AT3G17740, AT3G18880, AT3G19630, AT3G20365, AT3G21351, AT3G22180, AT3G24518, AT3G24860, AT3G25210, AT3G26490, AT3G26580, AT3G29305, AT3G29310, AT3G30456, AT3G43574, AT3G43590, AT3G44770, AT3G45740, AT3G45880,
AT3G49100, AT3G49400, AT3G49410, AT3G50140, AT3G50180, AT3G50370, AT3G50825, AT3G52860, AT3G57210, AT3G57570, AT3G57630, AT3G58020, AT3G59068, AT3G59980, AT4G00893, AT4G00895, AT4G01400, AT4G02250, AT4G04614, AT4G04940, AT4G06534, AT4G10030, AT4G12540, AT4G12600, AT4G13720,
AT4G14145, AT4G14310, AT4G15830, AT4G16710, AT4G17760, AT4G18150, AT4G18230, AT4G21300, AT4G22000, AT4G24840, AT4G25680, AT4G26225, AT4G26230, AT4G26480, AT4G26490, AT4G28020, AT4G28800, AT4G29120, AT4G29410, AT4G29415, AT4G30010, AT4G30097, AT4G30990, AT4G31150, AT4G32160,
AT4G32510, AT4G37380, AT4G39345, AT4G39590, AT4G39925, AT5G01175, AT5G02815, AT5G05550, AT5G05600, AT5G06120, AT5G06210, AT5G07760, AT5G07950, AT5G08139, AT5G08415, AT5G09700, AT5G10130, AT5G10660, AT5G10900, AT5G10910, AT5G13830, AT5G14850, AT5G16220, AT5G17900, AT5G18180,
AT5G19025, AT5G19900, AT5G22340, AT5G22794, AT5G24640, AT5G24980, AT5G25020, AT5G27330, AT5G27390, AT5G28660, AT5G37310, AT5G37930, AT5G38680, AT5G40500, AT5G40520, AT5G40530, AT5G42120, AT5G42140, AT5G42770, AT5G43245, AT5G43870, AT5G44450, AT5G45095, AT5G45790, AT5G46030,
AT5G46390, AT5G46650, AT5G46910, AT5G48830, AT5G48835, AT5G49555, AT5G49560, AT5G50780, AT5G53010, AT5G53070, AT5G53440, AT5G56140, AT5G56940, AT5G57070, AT5G58210, AT5G58530, AT5G59060, AT5G59070, AT5G59080, AT5G59740, AT5G59945, AT5G60430, AT5G60730, AT5G63000, AT5G63010,
AT5G63390, AT5G65170, AT5G65445, AT5G65490, AT5G65495, AT5G67170, AT5G67200, AT5G67220, ATGRIP, ATL43, ATP-PRT2, ATTRX4, ATVPS33, BARD1, BBM, BIO2, BRM, BTF3, BZIP61, CER7, CIB22, CIPK18, CM3, COAD, CP12-3,
CPB, CPSF73-II, CYCP4;1, CYP97A3, DI21, DRM2, DTA4, E2F3, EBS1, EC1.4, ECR1, EDA9, EIF2 BETA, ELO3, ELP2, EMB1687, emb1688, EMB1789, emb2411, emb2734, emb2737, emb2742, EMB93, ENO1, ERD9,
ERF10, EXO84B, FACE2, FER3, FLK, GCL2, GPAT6, GPCR, HAC5, HAM2, HAP6, HEN2, HIT1, HIT3, HO4, HOS1, HSF1, HVA22H, HVA22K, HY5, IDH-V, IMS1, KEA4, LBD41, LCBK1,
LCL1, LSMT-L, MAB1, MAML-4, MAP65-5, MCM8, MED22B, MEE4, MIR414, MLO13, MYB120, MYBR1, NAC015, NAGK, NAP7, NBP35, NF-YA6, NF-YC11, NFD1, NIR1, NOL, ORA59, OTP43, PAA1, PAB2,
PABN1, PDE320, PDIL5-1, PEP, PERK14, PERK7, PEX19-2, PFK2, PGSIP6, PI-4KBETA2, PLS, PMD2, PnsL2, PP2-B1, PPa3, PRHA, PRORP2, PRP2, PUB17, PUB49, PUM1, RAD23A, RAE1, RBL7, RECQL2,
RHL2, RIBA3, RIN1, RKF2, RLK, RPB5E, RPI2, RPS14, RPS28, RPSAb, RRG, RRP41L, SAD2, SAR1, SAR3, SCAR2, scpl50, SDH2-3, SECE1, SHI, SKIP5, SLO1, SOX, SS4, SSP,
STP9, STR16, STY1, STY2, SWI3C, SYP121, TAF12, TEX1, Tic20-I, TIM23-1, UBP17, UBP7, UCP3, UKL3, UMAMIT43-psi, VPS15, WIN1, WOX7, WRKY59, WTF9, XRN3

Targets with a motif in a conserved element (1261):
2-Cys Prx B, A/N-InvB, ABCB12, ABCB29, ABCB3, ABCG31, ABCG32, ABCG4, ABCI19, ABCI20, ABCI5, ACC1, ACD1-LIKE, ACP4, ACR11, ACS10, ADR1-L2, ADS2, AGD6, AGO5, AGP15, AIRP2, AKR2, ALG3, AMK2,
AMT1;1, AMT1;4, AN, ANTR2, APC3, APC7, APG10, APG2, APO4, APX6, ARP5, ARP7, ASA2, ASG3, ASHR2, ASN3, AT-HF, AT-IE, AT1G01890, AT1G01910, AT1G01920, AT1G01940, AT1G02160, AT1G02350, AT1G02370,
AT1G02740, AT1G02750, AT1G02816, AT1G02870, AT1G03140, AT1G03150, AT1G03650, AT1G03810, AT1G04720, AT1G04840, AT1G05090, AT1G05380, AT1G05840, AT1G06470, AT1G06720, AT1G06730, AT1G07119, AT1G07160, AT1G07170, AT1G07310, AT1G08390, AT1G08400, AT1G08410, AT1G08592, AT1G08710,
AT1G08750, AT1G09110, AT1G09170, AT1G09730, AT1G10310, AT1G10320, AT1G10330, AT1G10720, AT1G11125, AT1G11510, AT1G12020, AT1G12030, AT1G12130, AT1G12150, AT1G12160, AT1G12423, AT1G12790, AT1G13610, AT1G13820, AT1G14060, AT1G14640, AT1G14686, AT1G14780, AT1G14810, AT1G15240,
AT1G15530, AT1G15900, AT1G16000, AT1G16445, AT1G17330, AT1G17350, AT1G18280, AT1G18460, AT1G18560, AT1G18680, AT1G19485, AT1G20691, AT1G21200, AT1G21327, AT1G21350, AT1G21610, AT1G21770, AT1G22730, AT1G22860, AT1G23410, AT1G23680, AT1G24040, AT1G24050, AT1G24350, AT1G24360,
AT1G26330, AT1G27480, AT1G27570, AT1G28280, AT1G28281, AT1G29030, AT1G29250, AT1G29680, AT1G29965, AT1G30755, AT1G30800, AT1G30820, AT1G30890, AT1G30910, AT1G31410, AT1G31870, AT1G32610, AT1G32620, AT1G32630, AT1G33250, AT1G33290, AT1G33330, AT1G33350, AT1G33360, AT1G43245,
AT1G43860, AT1G44414, AT1G44770, AT1G44780, AT1G44920, AT1G44960, AT1G45000, AT1G48315, AT1G48550, AT1G48560, AT1G48640, AT1G49140, AT1G49150, AT1G49170, AT1G50410, AT1G50440, AT1G51090, AT1G51310, AT1G51405, AT1G51550, AT1G51580, AT1G51650, AT1G52220, AT1G52510, AT1G52660,
AT1G52750, AT1G53325, AT1G53330, AT1G54670, AT1G54680, AT1G56080, AT1G56085, AT1G56140, AT1G56180, AT1G57850, AT1G61410, AT1G61415, AT1G61770, AT1G62333, AT1G62590, AT1G62680, AT1G62780, AT1G62790, AT1G63110, AT1G63300, AT1G63390, AT1G63400, AT1G63550, AT1G63850, AT1G63980,
AT1G64107, AT1G65020, AT1G65230, AT1G65550, AT1G65950, AT1G66110, AT1G66510, AT1G67792, AT1G68568, AT1G69000, AT1G69300, AT1G69350, AT1G70150, AT1G70220, AT1G70590, AT1G70630, AT1G71000, AT1G71350, AT1G71730, AT1G71740, AT1G71850, AT1G71900, AT1G72020, AT1G72030, AT1G72100,
AT1G72530, AT1G73470, AT1G73750, AT1G73820, AT1G73885, AT1G74060, AT1G74270, AT1G74390, AT1G74400, AT1G74510, AT1G74770, AT1G74929, AT1G75200, AT1G75210, AT1G75280, AT1G75335, AT1G76020, AT1G76210, AT1G76405, AT1G77620, AT1G78250, AT1G78280, AT1G78990, AT1G79020, AT1G79290,
AT1G79660, AT1G79780, AT1G79915, AT1G80550, AT1G80720, AT1G80750, AT2G01060, AT2G01070, AT2G01710, AT2G01810, AT2G02400, AT2G02410, AT2G02970, AT2G03380, AT2G03660, AT2G03667, AT2G04090, AT2G04230, AT2G04790, AT2G04845, AT2G06960, AT2G07640, AT2G07734, AT2G13440, AT2G13960,
AT2G14255, AT2G14830, AT2G16800, AT2G17630, AT2G18750, AT2G18780, AT2G18900, AT2G19550, AT2G19730, AT2G20330, AT2G20784, AT2G20920, AT2G21220, AT2G21290, AT2G21690, AT2G21700, AT2G21860, AT2G22530, AT2G22600, AT2G23070, AT2G23321, AT2G23390, AT2G24030, AT2G24320, AT2G24960,
AT2G25830, AT2G27330, AT2G27340, AT2G28600, AT2G28920, AT2G29820, AT2G30020, AT2G30362, AT2G31140, AT2G31902, AT2G32090, AT2G33140, AT2G33840, AT2G33847, AT2G34970, AT2G35140, AT2G35490, AT2G35744, AT2G35747, AT2G35859, AT2G36240, AT2G36300, AT2G36430, AT2G37035, AT2G37362,
AT2G38680, AT2G39000, AT2G40010, AT2G40270, AT2G40660, AT2G40990, AT2G41225, AT2G41760, AT2G41830, AT2G42020, AT2G42230, AT2G42240, AT2G43110, AT2G43120, AT2G43235, AT2G43720, AT2G43930, AT2G44040, AT2G44198, AT2G44200, AT2G44420, AT2G45530, AT2G46120, AT2G46230, AT2G46900,
AT2G47310, AT2G48080, AT2G48100, AT3G01060, AT3G01085, AT3G01360, AT3G01620, AT3G01790, AT3G01800, AT3G01940, AT3G02080, AT3G02650, AT3G02760, AT3G03010, AT3G03020, AT3G03150, AT3G03160, AT3G03610, AT3G04160, AT3G04732, AT3G04780, AT3G05250, AT3G05746, AT3G06320, AT3G06520,
AT3G06610, AT3G06962, AT3G06970, AT3G07055, AT3G07215, AT3G07300, AT3G07530, AT3G08910, AT3G09410, AT3G09500, AT3G09580, AT3G09630, AT3G09680, AT3G10030, AT3G10113, AT3G11250, AT3G11450, AT3G11460, AT3G11591, AT3G11640, AT3G11800, AT3G11960, AT3G12260, AT3G12385, AT3G12390,
AT3G12930, AT3G13223, AT3G13500, AT3G14120, AT3G15200, AT3G15280, AT3G15290, AT3G15534, AT3G15670, AT3G16010, AT3G16740, AT3G16990, AT3G17620, AT3G17626, AT3G18291, AT3G18295, AT3G18310, AT3G18410, AT3G18535, AT3G19274, AT3G19360, AT3G19460, AT3G19508, AT3G19620, AT3G19900,
AT3G19970, AT3G21215, AT3G22070, AT3G22980, AT3G23660, AT3G24040, AT3G25160, AT3G25430, AT3G25716, AT3G26360, AT3G26480, AT3G26630, AT3G26700, AT3G26890, AT3G27240, AT3G27325, AT3G27610, AT3G27865, AT3G28695, AT3G29300, AT3G29330, AT3G29763, AT3G42660, AT3G43410, AT3G44010,
AT3G44190, AT3G44370, AT3G45040, AT3G45050, AT3G45400, AT3G45770, AT3G46450, AT3G47010, AT3G47020, AT3G47610, AT3G48460, AT3G48490, AT3G48660, AT3G48800, AT3G48810, AT3G49190, AT3G49200, AT3G49645, AT3G49910, AT3G49925, AT3G49930, AT3G50130, AT3G50230, AT3G50651, AT3G50790,
AT3G50800, AT3G51980, AT3G52960, AT3G53470, AT3G53580, AT3G54000, AT3G54750, AT3G55060, AT3G55070, AT3G55160, AT3G55780, AT3G56120, AT3G56130, AT3G56770, AT3G56830, AT3G57980, AT3G58110, AT3G58140, AT3G58450, AT3G58600, AT3G58640, AT3G58660, AT3G60670, AT3G60910, AT3G61010,
AT3G61080, AT3G61100, AT3G61111, AT3G61160, AT3G61260, AT3G61420, AT3G61520, AT3G61800, AT3G61810, AT3G62120, AT3G62360, AT3G62370, AT3G62422, AT3G62450, AT3G62470, AT3G62500, AT3G62540, AT3G62620, AT3G62710, AT3G62810, AT3G62950, AT3G63390, AT3G63400, AT3G63480, AT4G00030,
AT4G00305, AT4G00342, AT4G00585, AT4G00590, AT4G01040, AT4G01865, AT4G01990, AT4G01995, AT4G02725, AT4G02820, AT4G03175, AT4G03460, AT4G04790, AT4G06599, AT4G07950, AT4G08460, AT4G08580, AT4G09649, AT4G10800, AT4G10815, AT4G11120, AT4G11300, AT4G13500, AT4G14805, AT4G14920,
AT4G15010, AT4G15020, AT4G15030, AT4G15820, AT4G16215, AT4G16510, AT4G17085, AT4G18300, AT4G18400, AT4G18460, AT4G18465, AT4G18815, AT4G19010, AT4G19150, AT4G19220, AT4G19390, AT4G19900, AT4G20760, AT4G20790, AT4G21065, AT4G21720, AT4G22370, AT4G23330, AT4G23520, AT4G23820,
AT4G23885, AT4G23930, AT4G24025, AT4G24030, AT4G24070, AT4G24231, AT4G24610, AT4G25210, AT4G25300, AT4G25315, AT4G25386, AT4G25410, AT4G25550, AT4G26055, AT4G26210, AT4G26542, AT4G26555, AT4G27090, AT4G27100, AT4G27590, AT4G27852, AT4G27870, AT4G28000, AT4G28010, AT4G28430,
AT4G28550, AT4G30845, AT4G31250, AT4G31430, AT4G31520, AT4G31530, AT4G31695, AT4G31810, AT4G32900, AT4G32960, AT4G33060, AT4G33355, AT4G33760, AT4G33905, AT4G34840, AT4G35030, AT4G35270, AT4G35380, AT4G35655, AT4G35730, AT4G36520, AT4G36580, AT4G36808, AT4G37110, AT4G37432,
AT4G38120, AT4G38140, AT4G38225, AT4G38290, AT4G38552, AT4G38710, AT4G38890, AT4G38932, AT4G39150, AT4G39404, AT4G39986, AT4G40050, AT5G01320, AT5G01470, AT5G01710, AT5G01712, AT5G01780, AT5G01940, AT5G01970, AT5G01980, AT5G02220, AT5G02280, AT5G02570, AT5G02830, AT5G02850,
AT5G02870, AT5G03870, AT5G04520, AT5G04670, AT5G04810, AT5G04885, AT5G05330, AT5G05510, AT5G05520, AT5G05670, AT5G05910, AT5G05965, AT5G05990, AT5G06280, AT5G06360, AT5G06580, AT5G06670, AT5G06980, AT5G07135, AT5G07140, AT5G07315, AT5G07960, AT5G08090, AT5G08110, AT5G08360,
AT5G08500, AT5G10695, AT5G10710, AT5G10920, AT5G11280, AT5G11330, AT5G11340, AT5G11460, AT5G11960, AT5G12310, AT5G12320, AT5G12980, AT5G13340, AT5G13620, AT5G13760, AT5G13780, AT5G14050, AT5G14080, AT5G14680, AT5G14820, AT5G14860, AT5G15190, AT5G15300, AT5G15400, AT5G16160,
AT5G16235, AT5G16340, AT5G16420, AT5G16860, AT5G17040, AT5G17360, AT5G17370, AT5G17410, AT5G18200, AT5G18525, AT5G18540, AT5G19030, AT5G19300, AT5G19570, AT5G19940, AT5G19950, AT5G19960, AT5G20740, AT5G20790, AT5G21020, AT5G21378, AT5G22390, AT5G23130, AT5G24130, AT5G24170,
AT5G24450, AT5G24650, AT5G25070, AT5G25080, AT5G26890, AT5G27950, AT5G27970, AT5G27990, AT5G28320, AT5G33280, AT5G35580, AT5G35660, AT5G35930, AT5G36280, AT5G38212, AT5G38220, AT5G38520, AT5G38840, AT5G39535, AT5G41640, AT5G41650, AT5G41690, AT5G41770, AT5G42110, AT5G42950,
AT5G43590, AT5G44330, AT5G44540, AT5G46430, AT5G47090, AT5G47180, AT5G47690, AT5G48240, AT5G48530, AT5G48730, AT5G49110, AT5G49700, AT5G49840, AT5G50230, AT5G50890, AT5G51110, AT5G51140, AT5G51900, AT5G51960, AT5G52960, AT5G53080, AT5G53490, AT5G53850, AT5G55210, AT5G55220,
AT5G55380, AT5G55580, AT5G55600, AT5G55670, AT5G56460, AT5G56745, AT5G57150, AT5G57370, AT5G57890, AT5G58030, AT5G58410, AT5G58450, AT5G58480, AT5G58490, AT5G58610, AT5G58740, AT5G58980, AT5G60590, AT5G60700, AT5G60820, AT5G60963, AT5G61170, AT5G61350, AT5G61412, AT5G61490,
AT5G61865, AT5G61880, AT5G62580, AT5G62650, AT5G62760, AT5G62840, AT5G62900, AT5G62930, AT5G63070, AT5G63480, AT5G63520, AT5G63550, AT5G64670, AT5G64680, AT5G64730, AT5G64735, AT5G65207, AT5G65220, AT5G65305, AT5G65400, AT5G65440, AT5G66430, AT5G66840, AT5G66860, AT5G67010,
AT5G67411, ATATH8, ATCG00240, ATCG00250, ATCG00930, ATCG01200, ATE2, ATG10, ATG12A, ATKDSA2, ATKRS-1, ATMG00140, ATMG00285, ATMG00290, ATMG00360, ATMG00940, ATMG01370, ATMG01380, ATOEP16-2, ATRAD17, ATRER1C1, ATRPAC42, ATS1, ATSTE24, ATSUV3,
AUG6, BAG6, BAM7, BAS1, BEH4, BET10, BETA-OHASE 1, BGLU46, BIOF, BRX, BSK11, BTI1, BZIP53, CalS7, CAT5, CAT9, CBL, CBL3, ccb206, CCD7, CCR3, CCS, CDPK6, CESA2, CEV1,
CFIM-25, CFM2, CH1, CHR1, CHR18, CIL, CKA3, CKB2, CLE40, CLUB, CML37, CMT2, CNGC16, CNGC18, COS1, cpHsc70-2, CPK16, CPK5, Cpn60beta2, cPT9, CRF1, CRK24, CRY3, CSLD3, CSP3,
CSR1, CUC2, CUL1, CXIP1, CYCP1;1, DAA1, DBP1, DEAR2, DEG10, DGAT3, DHAR3, DIS1, DRB4, DRS1, DYW1, E1 ALPHA, E2F1, EBS5, EC1.5, EDA12, EDA6, EIF2, EIF3E, EIF4B1, ELF4,
ELF4-L1, ELF7, EMB1241, emb1473, emb1974, EMB2219, EMB2261, emb2731, EMB2752, EMB2762, EMB3142, EMB3143, EME1A, ENA, ENODL7, ER-ANT1, ERF38, ERG28, ERO2, ESP1, ET2, ETR1, EXL4, EXO70B2, EXO70D3,
EYE, FAMT, FASS, FBS4, FC1, FCLY, FEI1, FES1, Fes1C, FHIT, FHY1, FIP2, FLA10, FLA13, FLA20, FLU, FMO GS-OX5, FPA, FRL1, FRO3, FTRA2, FtsHi1, FUS5, FUT13, FZL,
GAUT3, GEK1, GIF3, GIP1, GLCAK, GLT1, GLU2, GSL11, GSTF7, GUN4, HA2, HA5, HB-8, HB26, HCEF1, HKL3, HMG2, HMGB2, HP6, HSBP, HSP60-2, ICDH, ICME-LIKE2, ILP1, IMD2,
IMPA-7, IMPL1, INO80, iPGAM1, IRX9-L, ISPF, ITPK1, ITPK4, KAC2, KDTA, KRP2, LACS6, LARP6c, LAX3, LBD19, LCV1, LDL2, LEJ1, LFR, Lhca6, LHCB4.2, LINC1, LOH1, LPPbeta, LSM3A,
LTPG1, LWD2, M17, MAKR1, MBAC1, MEF19, MEF29, MES13, MES17, MGP1, MGP3, MGT5, MGT7, MIR165a, MIRO1, MLH1, MOS7, MRH2, MRPL11, MS3, MS5, MSH2, MSH3, MSH4, MSRA5,
mtACP2, MYB11, MYB119, MYB122, MYB42, MYB5, MYB87, MYB97, MYC3, NAC019, NAC066, NAC070, NADK3, NAP1;4, NAP57, NDL1, NDL3, NDP1, NF-YB3, NF-YC1, NF-YC4, NFXL2, NHL22, NHL25, NHL8,
NIT4, NMNAT, NOXY2, NOXY38, NRAMP1, NRPB2, NSN1, NTRC, NUC, NUDX1, NUDX25, OCP3, OCT3, OFP16, OLEO1, ORC3, ORC4, ORC5, OSM34, OTC, OTP85, OVA1, P5CS1, PAI1, PAO1,
PAP15, PAR2, PDCB5, PDE338, PDF1.3, PERK6, PEX1, PEX11E, PEX13, PFK6, PGK1, PGPS2, PHB2, PHOS32, PHR1, PID2, PIMT2, PIP2;4, PIRL1, PIRL2, PK1, PLA2-GAMMA, PMR5, PNM1, PnsB1,
POLD3, PP2-A1, PP2-A15, PP2A-3, PP7, PPa4, PPK1, PPT1, PRA1.E, PRAF1, PRMT3, PRP39-2, PSAH-1, PSAH2, PSAO, psbC, PSKR2, PTAC6, PTP1, PUB19, PUB22, PUB23, PUX5, QUA1, RAB7B,
RAD54, RALF23, RANGAP1, RAP2.7, RAP2.9, RAPTOR1, RBCS2B, RBL2, RBP45A, RBP47A, RH36, RHB1A, RIBA2, RIE1, RIPK, RLP51, RMI1, ROS3, RPL24A, rps15ab, RPS2, RPT5B, RS27A, RS2Z32, RS31a,
RTL1, RUS1, RUS6, SAF1, SBE2.2, SBP1, SC35, SD3, SDG20, SDH4, SDHAF2, SEC15B, SEN1, SETH3, SHOT1, SIB1, SIP2, SK2, SK20, SK21, SKIP2, SKL2, SMP1, SMP2, SNM1,
SNRK2.3, SOS5, SP1L5, SRF6, STIPL1, STP12, STV1, SULA, SUVH3, SVL1, SVR1, SWC2, SWI3B, SYN1, TAF6B, TERT, TET12, TFIIS, THM1, THO5, TIC21, Tic22-III, TIFY10B, TIM13, TIM17-1,
TOC1, TOM22-V, TOM2B, TPR16, TRM10, U2A', UBC32, UCH1, UGT71B1, UGT72E3, UMAMIT42, UNE11, UNE2, UPL1, UPS2, URED, VAB1, VFB1, VFB2, VHA-E2, VHP2;2, VIP3, VPS20.1, VPS35A, VPS45,
VRN5, WDR55, WOX11, WRKY15, WRKY25, WRKY39, WTF1, XIF, XXT4, Y14, YAO

Transcription factor gene: AT1G53170
Family: ERF
Product: ethylene response factor 8
